Pathway: Ubiquinone and other terpenoid-quinone biosynthesis - Deinococcus sonorensis
KEGG pathway dsc00130
Organism: Deinococcus sonorensis (Prokaryotes > Bacteria > Deinococcota > Deinococcus)
Genes are placed on KEGG's reference pathway by orthology. The organism may not use every step.
Only part of this genome's gene assignments is listed here.
Class: Metabolism > Metabolism of cofactors and vitamins

Reactions
(1R,6R)-6-Hydroxy-2-succinylcyclohexa-2,4-diene-1-carboxylate => 2-Succinylbenzoate. 2-Succinylbenzoate + H2O <=> (1R,6R)-6-Hydroxy-2-succinylcyclohexa-2,4-diene-1-carboxylate (R04031, EC 4.2.1.113). Catalysed by o-succinylbenzoate synthase: menC (ABOD76_04530), menC (ABOD76_08970).
4-Hydroxybenzoate + all-trans-Polyprenyl diphosphate => 4-Hydroxy-3-polyprenylbenzoate. all-trans-Polyprenyl diphosphate + 4-Hydroxybenzoate <=> 4-Hydroxy-3-polyprenylbenzoate + Diphosphate (R05000, EC 2.5.1.39). Catalysed by 4-hydroxybenzoate polyprenyltransferase: mqnP (ABOD76_07180).
2-Methoxy-6-all-trans-polyprenyl-1,4-benzoquinol => 5-Methoxy-2-methyl-3-(all-trans-polyprenyl)benzene-1,4-diol. S-Adenosyl-L-methionine + 2-Methoxy-6-all-trans-polyprenyl-1,4-benzoquinol <=> S-Adenosyl-L-homocysteine + 5-Methoxy-2-methyl-3-(all-trans-polyprenyl)benzene-1,4-diol (R09737, EC 2.1.1.201). Catalysed by demethylmenaquinone methyltransferase / 2-methoxy-6-polyprenyl-1,4-benzoquinol methylase: ubiE (ABOD76_12730).
Demethylmenaquinol => Menaquinol. Demethylmenaquinol + S-Adenosyl-L-methionine <=> Menaquinol + S-Adenosyl-L-homocysteine (R09736, EC 2.1.1.163). Catalysed by demethylmenaquinone methyltransferase / 2-methoxy-6-polyprenyl-1,4-benzoquinol methylase: ubiE.
3-[(1-Carboxyvinyl)oxy]benzoate => 6-Amino-6-deoxyfutalosine. S-Adenosyl-L-methionine + 3-[(1-Carboxyvinyl)oxy]benzoate + H2O <=> 6-Amino-6-deoxyfutalosine + L-Methionine + HCO3- (R10667, EC 2.5.1.120). Catalysed by aminodeoxyfutalosine synthase: mqnE (ABOD76_11535).
Futalosine => Dehypoxanthine futalosine. Futalosine + H2O <=> Dehypoxanthine futalosine + Hypoxanthine (R08587, EC 3.2.2.26). Catalysed by futalosine hydrolase: mqnB (ABOD76_11720).
2-Polyprenyl-6-methoxy-1,4-benzoquinone + S-Adenosyl-L-methionine <=> 2-Polyprenyl-3-methyl-6-methoxy-1,4-benzoquinone + S-Adenosyl-L-homocysteine (R08774). Catalysed by demethylmenaquinone methyltransferase / 2-methoxy-6-polyprenyl-1,4-benzoquinol methylase: ubiE.
